Aminoacyl-tRNA synthetases in Candidatus Peregrinibacteria bacterium

Genome GCA_016699145.1 (Other_Bacteria); 20 of 26 orthologous groups present.

- AlaS, Alanyl-tRNA synthetase (COG0013; EC 6.1.1.7): IPG41_05780 (QQR55666.1, 220 aa)
  tRNA(Ala) + L-alanine + ATP = L-alanyl-tRNA(Ala) + AMP + diphosphate
- ArgS, Arginyl-tRNA synthetase (COG0018; EC 6.1.1.19): IPG41_05425 (QQR54603.1, 594 aa)
  tRNA(Arg) + L-arginine + ATP = L-arginyl-tRNA(Arg) + AMP + diphosphate
- AspS, Aspartyl-tRNA synthetase (COG0173; EC 6.1.1.12): IPG41_00590 (QQR55062.1, 588 aa)
  tRNA(Asp) + L-aspartate + ATP = L-aspartyl-tRNA(Asp) + AMP + diphosphate
- CysS, Cysteinyl-tRNA synthetase (COG0215; EC 6.1.1.16): IPG41_00020 (QQR54955.1, 438 aa)
  tRNA(Cys) + L-cysteine + ATP = L-cysteinyl-tRNA(Cys) + AMP + diphosphate
- GatB, Asp-tRNAAsn/Glu-tRNAGln amidotransferase B subunit (COG0064): IPG41_00855 (QQR55113.1, 476 aa)
- GatC, Asp-tRNAAsn/Glu-tRNAGln amidotransferase C subunit (COG0721): IPG41_01655 (QQR55245.1, 96 aa)
- GRS1, Glycyl-tRNA synthetase (COG0423; EC 6.1.1.14): IPG41_07250 (QQR54940.1, 453 aa)
  tRNA(Gly) + glycine + ATP = glycyl-tRNA(Gly) + AMP + diphosphate
- HisS, Histidyl-tRNA synthetase (COG0124; EC 6.1.1.21): IPG41_06345 (QQR54775.1, 450 aa)
  tRNA(His) + L-histidine + ATP = L-histidyl-tRNA(His) + AMP + diphosphate + H(+)
- IleS, Isoleucyl-tRNA synthetase (COG0060; EC 6.1.1.5): IPG41_00760 (QQR55094.1, 342 aa), IPG41_00765 (QQR55095.1, 697 aa)
  tRNA(Ile) + L-isoleucine + ATP = L-isoleucyl-tRNA(Ile) + AMP + diphosphate
- LeuS, Leucyl-tRNA synthetase (COG0495; EC 6.1.1.4): IPG41_06615 (QQR55669.1, 798 aa)
  tRNA(Leu) + L-leucine + ATP = L-leucyl-tRNA(Leu) + AMP + diphosphate
- LysU, Lysyl-tRNA synthetase (class II) (COG1190; EC 6.1.1.6): IPG41_04595 (QQR54452.1, 540 aa)
  tRNA(Lys) + L-lysine + ATP = L-lysyl-tRNA(Lys) + AMP + diphosphate
- MetG, Methionyl-tRNA synthetase (COG0143; EC 6.1.1.10): IPG41_02455 (QQR55393.1, 482 aa)
  tRNA(Met) + L-methionine + ATP = L-methionyl-tRNA(Met) + AMP + diphosphate
- PheS, Phenylalanyl-tRNA synthetase alpha subunit (COG0016; EC 6.1.1.20): IPG41_03950 (QQR54331.1, 347 aa)
  tRNA(Phe) + L-phenylalanine + ATP = L-phenylalanyl-tRNA(Phe) + AMP + diphosphate + H(+)
- PheT, Phenylalanyl-tRNA synthetase beta subunit (COG0072; EC 6.1.1.20): IPG41_03955 (QQR54332.1, 811 aa)
  tRNA(Phe) + L-phenylalanine + ATP = L-phenylalanyl-tRNA(Phe) + AMP + diphosphate + H(+)
- ProS, Prolyl-tRNA synthetase (COG0442; EC 6.1.1.15): IPG41_06875 (QQR54871.1, 476 aa)
  tRNA(Pro) + L-proline + ATP = L-prolyl-tRNA(Pro) + AMP + diphosphate
- SerS, Seryl-tRNA synthetase (COG0172; EC 6.1.1.11): IPG41_02925 (QQR55481.1, 439 aa)
  (1) tRNA(Ser) + L-serine + ATP = L-seryl-tRNA(Ser) + AMP + diphosphate + H(+). (2) tRNA(Sec) + L-serine + ATP = L-seryl-tRNA(Sec) + AMP + diphosphate + H(+)
- TrpS, Tryptophanyl-tRNA synthetase (COG0180; EC 6.1.1.2): IPG41_01515 (QQR55221.1, 321 aa)
  tRNA(Trp) + L-tryptophan + ATP = L-tryptophyl-tRNA(Trp) + AMP + diphosphate + H(+)
- TyrS, Tyrosyl-tRNA synthetase (COG0162; EC 6.1.1.1): IPG41_00910 (QQR55636.1, 403 aa)
  tRNA(Tyr) + L-tyrosine + ATP = L-tyrosyl-tRNA(Tyr) + AMP + diphosphate + H(+)
- ThrS, Threonyl-tRNA synthetase (COG0441; EC 6.1.1.3): IPG41_06160 (QQR54739.1, 602 aa)
  tRNA(Thr) + L-threonine + ATP = L-threonyl-tRNA(Thr) + AMP + diphosphate + H(+)
- ValS, Valyl-tRNA synthetase (COG0525; EC 6.1.1.9): IPG41_00625 (QQR55068.1, 877 aa)
  tRNA(Val) + L-valine + ATP = L-valyl-tRNA(Val) + AMP + diphosphate
Not found in this genome: AsnS (COG0017), GatA (COG0154), GlyS (COG0751), GlyQ (COG0752), LysS (COG1384), SepRS (COG2024)
